Pathway: Base excision repair - Micromonospora endophytica
KEGG pathway meno03410
Organism: Micromonospora endophytica (Prokaryotes > Bacteria > Actinomycetota > Micromonospora)
Derived from the reference map by orthology, which does not show that the pathway is active here.
Only part of this genome's gene assignments is listed here.
Class: Genetic Information Processing > Replication and repair

## Genes
xthA (Jiend_08270): exodeoxyribonuclease III [K01142; EC 3.1.11.2]
nfo_1 (Jiend_28760): deoxyribonuclease IV [K01151; EC 3.1.21.2]
nfo_2 (Jiend_45490): putative endonuclease 4 [K01151; EC 3.1.21.2]
tag (Jiend_21820): DNA-3-methyladenine glycosylase I [K01246; EC 3.2.2.20]
Jiend_15050: hypothetical protein [K01972; EC 6.5.1.2]
Jiend_46900: DNA polymerase I [K02335; EC 2.7.7.7]
Jiend_32890: adenine glycosylase [K03575; EC 3.2.2.31]
ung (Jiend_36590): uracil-DNA glycosylase [K03648; EC 3.2.2.27]
Jiend_47790: mismatch-specific DNA-glycosylase [K03649; EC 3.2.2.28]
Jiend_05400: putative 3-methyladenine DNA glycosylase [K03652; EC 3.2.2.21]
nei_1 (Jiend_12530): putative endonuclease 8 2 [K05522; EC 3.2.2.-, 4.2.99.18]
nei_2 (Jiend_39050): endonuclease VIII [K05522; EC 3.2.2.-, 4.2.99.18]
mutM (Jiend_13930): formamidopyrimidine-DNA glycosylase [K10563; EC 3.2.2.23, 4.2.99.18]
Jiend_29560: formamidopyrimidine-DNA glycosylase [K10563; EC 3.2.2.23, 4.2.99.18]
nth (Jiend_32320): endonuclease III [K10773; EC 3.2.2.-, 4.2.99.18]
alkA (Jiend_37490): DNA-3-methyladenine glycosylase [K13529; EC 3.2.2.21]
dpo (Jiend_12330): uracil-DNA glycosylase [K21929; EC 3.2.2.27]
Jiend_19560: hypothetical protein [K21929; EC 3.2.2.27]
